Lysine biosynthesis in Ktedonosporobacter rubrisoli SCAWS-G2

Genome GCF_004208415.1 (Chloroflexota); 8 of 12 orthologous groups present.

- MetL1, Aspartate kinase (COG0527; EC 2.7.2.4): EPA93_RS25980 (WP_129890298.1, 496 aa)
- Asd, Aspartate-semialdehyde dehydrogenase (COG0136; EC 1.2.1.11): EPA93_RS25985 (WP_129890299.1, 357 aa)
- DapA, 4-hydroxy-tetrahydrodipicolinate synthase (COG0329; EC 4.3.3.7): EPA93_RS05855 (WP_129886150.1, 308 aa), EPA93_RS14155 (WP_129888147.1, 307 aa), EPA93_RS24885 (WP_129890097.1, 299 aa), EPA93_RS43780 (WP_129893597.1, 292 aa), EPA93_RS45820 (WP_129893965.1, 298 aa)
- AbgB, N-acetyldiaminopimelate deacetylase (COG1473; EC 3.5.1.47): EPA93_RS27800 (WP_129890641.1, 440 aa), EPA93_RS33335 (WP_129891659.1, 398 aa)
- LysA, Diaminopimelate decarboxylase (COG0019; EC 4.1.1.20): EPA93_RS06680 (WP_129886303.1, 418 aa), EPA93_RS20685 (WP_165423285.1, 444 aa)
- ARO8, 2-aminoadipate aminotransferase (COG1167; EC 2.6.1.39): EPA93_RS00640 (WP_165422773.1, 476 aa), EPA93_RS02230 (WP_129885472.1, 488 aa), EPA93_RS02355 (WP_129885494.1, 497 aa), EPA93_RS02480 (WP_129885515.1, 502 aa), EPA93_RS04165 (WP_207229445.1, 491 aa), EPA93_RS04985 (WP_129885989.1, 469 aa), EPA93_RS08290 (WP_129886599.1, 499 aa), EPA93_RS12095 (WP_129887740.1, 536 aa), EPA93_RS13470 (WP_129888021.1, 509 aa), EPA93_RS13745 (WP_129888073.1, 507 aa), EPA93_RS19055 (WP_129889033.1, 408 aa), EPA93_RS19710 (WP_165423262.1, 493 aa), EPA93_RS21510 (WP_129889485.1, 374 aa), EPA93_RS25850 (WP_129890272.1, 528 aa), EPA93_RS32380 (WP_129891482.1, 505 aa), EPA93_RS34875 (WP_165423601.1, 349 aa), EPA93_RS45950 (WP_129893988.1, 507 aa), EPA93_RS47345 (WP_129894242.1, 502 aa)
- LysX, LysW-2-aminoadipate ligase (COG0189; EC 6.3.2.43): EPA93_RS16760 (WP_129888606.1, 339 aa), EPA93_RS17065 (WP_129888665.1, 275 aa), EPA93_RS24775 (WP_129890076.1, 307 aa), EPA93_RS37660 (WP_129892457.1, 277 aa), EPA93_RS37665 (WP_129892458.1, 300 aa), EPA93_RS38760 (WP_129892659.1, 291 aa), EPA93_RS41830 (WP_165423748.1, 289 aa), EPA93_RS41915 (WP_129893260.1, 277 aa), EPA93_RS41920 (WP_129893261.1, 310 aa), EPA93_RS45210 (WP_129893854.1, 229 aa), EPA93_RS45230 (WP_129893858.1, 203 aa)
- Saccharopine reductase, EC 1.5.1.10 (COG1748): EPA93_RS39855 (WP_129892865.1, 389 aa)
Not found in this genome: DapB (COG0289), DapD (COG2171), DapF (COG0253), Lys2b (COG3320)
